Sulfur metabolism in Diploscapter pachys

Class: Energy metabolism. Proteins placed by automatic annotation (unreviewed entries).

Other members. Genes: WR25_10554 (A0A2A2JTP4)
